ADP-L-glycero-beta-D-manno-heptose biosynthesis in Magnetospirillum gryphiswaldense MSR-1

Class: Nucleotide-sugar biosynthesis. Proteins placed by automatic annotation (unreviewed entries).

Sub-pathway: ADP-L-glycero-beta-D-manno-heptose from D-glycero-beta-D-manno-heptose 7-phosphate
Step 3 of 4: D-glycero-beta-D-manno-heptose 1-phosphate adenylyltransferase (EC 2.7.7.70); D-glycero-beta-D-manno-heptose-7-phosphate kinase (EC 2.7.1.167). Genes: rfaE (MGMSRv2__1847, V6F0Z4)
  D-glycero-beta-D-manno-heptose 1-phosphate + ATP + H(+) = ADP-D-glycero-beta-D-manno-heptose + diphosphate [RHEA:27465]
  D-glycero-beta-D-manno-heptose 7-phosphate + ATP = D-glycero-beta-D-manno-heptose 1,7-bisphosphate + ADP + H(+) [RHEA:27473]
Step 4 of 4: ADP-glyceromanno-heptose 6-epimerase (EC 5.1.3.20). Genes: rfaD (MGMSRv2__2818, V6F6A5)
  ADP-D-glycero-beta-D-manno-heptose = ADP-L-glycero-beta-D-manno-heptose [RHEA:17577]
